MapMan bin: Protein modification > cysteine disulfide formation
Species: Acer truncatum
Database: MapMan bin assignment (PLAZA 5.0)
Identifier: 18.12
Parent bin: Protein modification
Child terms with annotated genes: Protein modification > cysteine disulfide formation > endoplasmic reticulum (9); Protein modification > cysteine disulfide formation > chloroplast (3); Protein modification > cysteine disulfide formation > mitochondrion (2); Protein modification > cysteine disulfide formation > apoplast (1)

Protein modification > cysteine disulfide formation > endoplasmic reticulum (9):
- Atru.chr3.3688
- Atru.chr10.1158
- Atru.chr13.1496
- Atru.chr3.3632
- Atru.chr13.1733
- Atru.chr2.1829
- Atru.chr5.1047
- Atru.chr1.3326
- Atru.chr6.3272

Protein modification > cysteine disulfide formation > chloroplast (3):
- Atru.chr13.311
- Atru.chr3.926
- Atru.chr5.2709

Protein modification > cysteine disulfide formation > mitochondrion (2):
- Atru.chr5.2403
- Atru.chr11.40

Protein modification > cysteine disulfide formation > apoplast (1):
Atru.chr11.362
